Pathway: Alanine, aspartate and glutamate metabolism - Borrelia anserina
KEGG pathway bane00250
Organism: Borrelia anserina (Prokaryotes > Bacteria > Spirochaetota > Borrelia)
The steps and any description are KEGG's general ones. This genome's genes are matched to them by orthology.
Class: Metabolism > Amino acid metabolism

## Reactions
L-Aspartate => N6-(1,2-Dicarboxyethyl)-AMP. GTP + IMP + L-Aspartate <=> GDP + Orthophosphate + N6-(1,2-Dicarboxyethyl)-AMP (R01135, EC 6.3.4.4). Catalysed by adenylosuccinate synthase: purA (N187_02030).
N6-(1,2-Dicarboxyethyl)-AMP => Fumarate. N6-(1,2-Dicarboxyethyl)-AMP <=> Fumarate + AMP (R01083, EC 4.3.2.2). Catalysed by adenylosuccinate lyase: purB (N187_02035).
